Carbon fixation in photosynthetic organisms - Magnetovirga frankeli
KEGG pathway mfra00710
Organism: Magnetovirga frankeli (Prokaryotes > Bacteria > other Gammaproteobacteria > Magnetovirga)
Projected from a reference pathway through KEGG orthologs, so not all of it need apply to this organism.
Only part of this genome's gene assignments is listed here.
Class: Metabolism > Energy metabolism

Reactions:
- 3-Phospho-D-glyceroyl phosphate => D-Glyceraldehyde 3-phosphate. D-Glyceraldehyde 3-phosphate + Orthophosphate + NAD+ <=> 3-Phospho-D-glyceroyl phosphate + NADH + H+ (R01061, EC 1.2.1.12). Catalysed by glyceraldehyde 3-phosphate dehydrogenase (phosphorylating): gap (D5125_09480).
- D-Fructose 6-phosphate + D-Glyceraldehyde 3-phosphate <=> D-Erythrose 4-phosphate + D-Xylulose 5-phosphate (R01067, EC 2.2.1.1). Catalysed by transketolase: tkt (D5125_09470).
- Sedoheptulose 7-phosphate + D-Glyceraldehyde 3-phosphate <=> D-Ribose 5-phosphate + D-Xylulose 5-phosphate (R01641, EC 2.2.1.1). Catalysed by transketolase: tkt.
- D-Ribose 5-phosphate <=> D-Ribulose 5-phosphate (R01056, EC 5.3.1.6). Catalysed by ribose 5-phosphate isomerase A: rpiA (D5125_08370).
- D-Xylulose 5-phosphate => D-Ribulose 5-phosphate. D-Ribulose 5-phosphate <=> D-Xylulose 5-phosphate (R01529, EC 5.1.3.1). Catalysed by ribulose-phosphate 3-epimerase: rpe (D5125_05685).
